Beta-alanine metabolism in Plesiomonas shigelloides GN7
Subsystem of AGORA2 Plesiomonas shigelloides GN7, a genome-scale metabolic model of Plesiomonas shigelloides GN7, version 2.01. It holds 4 reactions and 2 genes.
Reactions are grouped by the subsystem they have in other AGORA2 strains.

- 4-Aminobutanal + H2O + NAD+ -> 4-Aminobutanoate + 2 H+ + NADH in the cytoplasm. Aminobutyraldehyde Dehydrogenase (EC 1.2.1.-, 1.2.1.19, 1.2.1.3), encoded by Plesiomonas_shigelloides_GN7__.RAST.CDS.682.
- 4-Aminobutanal + H2O + NADP+ <-> 4-Aminobutanoate + 2 H+ + NADPH in the cytoplasm. 4-Aminobutyraldehyde:nad[c]+ oxidoreductase (EC 1.2.1.3), encoded by Plesiomonas_shigelloides_GN7__.RAST.CDS.682.
- L-aspartate + H+ -> beta-alanine + CO2 in the cytoplasm. Aspartate 1-Decarboxylase (EC 4.1.1.11, 4.1.1.15), encoded by Plesiomonas_shigelloides_GN7__.RAST.CDS.1294.
- beta-Aminopropion aldehyde + H2O + NAD+ -> beta-alanine + 2 H+ + NADH in the cytoplasm. Beta-Aminopropion Aldehyde:NAD+ Oxidoreductase, encoded by Plesiomonas_shigelloides_GN7__.RAST.CDS.682.

Genes: Plesiomonas_shigelloides_GN7__.RAST.CDS.682, Plesiomonas_shigelloides_GN7__.RAST.CDS.1294